# Fluorobenzoate degradation - Nocardia yunnanensis
KEGG pathway nyu00364
Organism: Nocardia yunnanensis (Prokaryotes > Bacteria > Actinomycetota > Nocardia)
The steps and any description are KEGG's general ones. This genome's genes are matched to them by orthology.
Class: Metabolism > Xenobiotics biodegradation and metabolism

Reactions
  5-Fluoromuconolactone => 2-Maleylacetate. 5-Fluoromuconolactone + H2O <=> 2-Maleylacetate + Hydrofluoric acid (R08120, EC 3.1.1.45). Catalysed by carboxymethylenebutenolidase: D7D52_10675.
  4-Fluoromuconolactone => 2-Maleylacetate. 4-Fluoromuconolactone + H2O <=> 2-Maleylacetate + Hydrofluoric acid (R08121, EC 3.1.1.45). Catalysed by carboxymethylenebutenolidase: D7D52_10675.
